NAD(+) biosynthesis in Chryseobacterium arachidis

Class: Cofactor biosynthesis. Proteins placed by automatic annotation (unreviewed entries).

Sub-pathway: iminoaspartate from L-aspartate (oxidase route)
Step 1 of 1: L-aspartate oxidase (EC 1.4.3.16). Genes: SAMN05443633_102362 (A0A1M4XLF7)
  L-aspartate + O2 = iminosuccinate + H2O2 [RHEA:25876]

Sub-pathway: nicotinate D-ribonucleotide from nicotinate
Step 1 of 1: nicotinate phosphoribosyltransferase (EC 6.3.4.21). Genes: pncB (SAMN05443633_102238, A0A1M4X6J6)
  5-phospho-alpha-D-ribose 1-diphosphate + nicotinate + ATP + H2O = nicotinate beta-D-ribonucleotide + ADP + phosphate + diphosphate [RHEA:36163]

Sub-pathway: deamido-NAD(+) from nicotinate D-ribonucleotide
Step 1 of 1: nicotinate-nucleotide adenylyltransferase (EC 2.7.7.18). Genes: nadD (SAMN05443633_102161, A0A1M4WWN5)
  nicotinate beta-D-ribonucleotide + ATP + H(+) = deamido-NAD(+) + diphosphate [RHEA:22860]

Sub-pathway: NAD(+) from deamido-NAD(+) (ammonia route)
Step 1 of 1: NAD(+) synthase (EC 6.3.1.5). Genes: SAMN05443633_10788 (A0A1M5EXE0)
  deamido-NAD(+) + NH4(+) + ATP = AMP + diphosphate + NAD(+) + H(+) [RHEA:21188]

Sub-pathway: quinolinate from iminoaspartate
Step 1 of 1: quinolinate synthase (EC 2.5.1.72). Genes: nadA (SAMN05443633_103183, A0A1M4ZJT8)
  iminosuccinate + dihydroxyacetone phosphate = quinolinate + phosphate + 2 H2O + H(+) [RHEA:25888]

Not placed at a step:
Other members. Genes: SAMN05443633_102364 (A0A1M4XLA5)
